CALCA
Organism: Gallus gallus
Protein name: Calcitonin gene-related peptide 1

Receptors in cell-cell communication lists:
- CALCR: listed by ConnectomeDB2025; inferred from the human pair; PMID 10342886, 11023820, 11033437, 12565884, 16531504, 7588285, 9487987, 15692146
- CALCRL: listed by ConnectomeDB2025; inferred from the human pair; PMID 12234182, 14668209, 8626685, 9620797, 27784654
- CRCP: listed by ConnectomeDB2025; inferred from the human pair; PMID 22315449
- RAMP2: listed by ConnectomeDB2025; inferred from the human pair; PMID 16531504
- RAMP3: listed by ConnectomeDB2025; inferred from the human pair; PMID 12565884, 14722252, 15692146, 18599553, 30139742, 26423127
- RBM44: listed by ConnectomeDB2025; inferred from the human pair; PMID 11023820, 12234182, 12565884, 14722252, 15692146, 16531504, 18599553, 26125036, 30139742, 9620797, 27784654